Arginine and proline metabolism in Algibacter pectinivorans DSM 25730
Subsystem of EMBL GEMs Algibacter pectinivorans DSM 25730, a genome-scale metabolic model of Algibacter pectinivorans DSM 25730. It holds 22 reactions and 23 genes.
The model file names no subsystems; reactions are grouped by the subsystem or pathway that their identifiers have in BiGG, VMH, KEGG or MetaCyc, so a group may be only a fragment of its pathway.

- N-Acetyl-L-glutamate + ATP → N-Acetyl-L-glutamyl 5-phosphate + ADP in the cytosol. Acetylglutamate kinase (EC 2.7.2.8), encoded by WP_092851026.1.
- N-Acetyl-L-glutamate 5-semialdehyde + NADP+ + Phosphate ⇌ N-Acetyl-L-glutamyl 5-phosphate + H+ + NADPH in the cytosol. N-acetyl-g-glutamyl-phosphate reductase (EC 1.2.1.38), encoded by WP_092851017.1.
- N2-Acetyl-L-ornithine + 2-Oxoglutarate ⇌ N-Acetyl-L-glutamate 5-semialdehyde + L-Glutamate in the cytosol. Acetylornithine transaminase (EC 2.6.1.11), encoded by WP_092851019.1 or WP_092853417.1.
- ATP + L-Glutamate → ADP + L-Glutamate 5-phosphate in the cytosol. Glutamate 5-kinase (EC 2.7.2.11), encoded by WP_092851022.1 or WP_092853431.1.
- L-Glutamate 5-phosphate + H+ + NADPH → L-Glutamate 5-semialdehyde + NADP+ + Phosphate in the cytosol. Glutamate-5-semialdehyde dehydrogenase (EC 1.2.1.41), encoded by WP_092851021.1 or WP_092853429.1.
- L-Glutamate 5-semialdehyde → 1-Pyrroline-5-carboxylate + H+ + H2O in the cytosol. L-glutamate 5-semialdehyde dehydratase (spontaneous), spontaneous (no gene).
- 1-Pyrroline-5-carboxylate + 2 H2O + NAD+ → L-Glutamate + H+ + NADH in the cytosol. 1-pyrroline-5-carboxylate dehydrogenase (EC 1.5.1.12), encoded by WP_092851417.1 or WP_092851600.1.
- 1-Pyrroline-5-carboxylate + 2 H+ + NADPH → NADP+ + L-Proline in the cytosol. Pyrroline-5-carboxylate reductase (EC 1.5.1.2), encoded by WP_092851018.1 or WP_092853433.1.
- FAD + L-Proline → 1-Pyrroline-5-carboxylate + FADH2 + H+ in the cytosol. Proline dehydrogenase (EC 1.5.99.8), encoded by WP_092851600.1.
- 1-Pyrroline-5-carboxylate + 2 H+ + NADH → NAD+ + L-Proline in the cytosol. Pyrroline-5-carboxylate reductase(nadh) (EC 1.5.99.8), encoded by WP_092851018.1.
- H2O + L-Prolinylglycine → Glycine + L-Proline in the cytosol. Aminopeptidase (pro-gly), encoded by WP_092852798.1.
- 2 ATP + L-Glutamine + H2O + Bicarbonate → 2 ADP + Carbamoyl phosphate + L-Glutamate + 2 H+ + Phosphate in the cytosol. Carbamoyl-phosphate synthase (glutamine-hydrolysing) (EC 6.3.5.5), encoded by WP_092847709.1 or WP_092852030.1 or (WP_092847709.1 and WP_092852030.1).
- Carbamoyl phosphate + Ornithine ⇌ L-Citrulline + H+ + Phosphate in the cytosol. Ornithine carbamoyltransferase (EC 2.1.3.3), encoded by WP_092851024.1.
- L-Aspartate + ATP + L-Citrulline → AMP + N(omega)-(L-Arginino)succinate + H+ + Diphosphate in the cytosol. Argininosuccinate synthase (EC 6.3.4.5), encoded by WP_092851016.1.
- N(omega)-(L-Arginino)succinate ⇌ L-Arginine + Fumarate in the cytosol. Argininosuccinate lyase (EC 4.3.2.1), encoded by WP_092851030.1.
- L-Arginine + H+ → Agmatine + CO2 in the cytosol. Arginine decarboxylase (EC 4.1.1.19), encoded by WP_092848004.1.
- Agmatine + H2O → Putrescine + Urea in the cytosol. Agmatinase (EC 3.5.3.11), encoded by WP_092848002.1.
- 2-Oxoglutarate + Putrescine → 4-Aminobutanal + L-Glutamate in the cytosol. Putrescine Transaminase (EC 2.6.1.82), encoded by WP_092853417.1.
- 4-Aminobutanal + H2O + NAD+ → 4-Aminobutanoate + 2 H+ + NADH in the cytosol. Aminobutyraldehyde dehydrogenase (EC 1.2.1.3), encoded by WP_092853317.1.
- 2-Oxoglutarate + Ornithine → L-Glutamate + L-Glutamate 5-semialdehyde in the cytosol. Ornithine transaminase (EC 2.6.1.13), encoded by WP_092852280.1 or WP_092853417.1.
- H2O + NAD+ + Succinic semialdehyde → 2 H+ + NADH + Succinate in the cytosol. Succinate-semialdehyde dehydrogenase (NAD) (EC 1.2.1.24), encoded by WP_092850618.1.
- H2O + NADP+ + Succinic semialdehyde → 2 H+ + NADPH + Succinate in the cytosol. Succinate-semialdehyde dehydrogenase (NADP) (EC 1.2.1.79), encoded by WP_092850618.1 or WP_092851600.1.

Genes: WP_092853317.1, WP_092851026.1, WP_092851019.1, WP_092853417.1, WP_092848002.1, WP_092851017.1, WP_092852798.1, WP_092848004.1, WP_092851030.1, WP_092851016.1, WP_092847709.1, WP_092852030.1, WP_092851021.1, WP_092853429.1, WP_092851022.1, WP_092853431.1, WP_092851024.1, WP_092852280.1, WP_092851417.1, WP_092851600.1, WP_092851018.1, WP_092853433.1, WP_092850618.1